Benzoate degradation - Pseudomyxococcus flavus
KEGG pathway pfly00362
Organism: Pseudomyxococcus flavus (Prokaryotes > Bacteria > Myxococcota > Pseudomyxococcus)
Projected from a reference pathway through KEGG orthologs, so not all of it need apply to this organism.
Only part of this genome's gene assignments is listed here.
Class: Metabolism > Xenobiotics biodegradation and metabolism

## Reactions
  3-Hydroxypimeloyl-CoA => 3-Oxopimeloyl-CoA. 3-Hydroxypimeloyl-CoA + NAD+ <=> 3-Oxopimeloyl-CoA + NADH + H+ (R05305, EC 1.1.1.35). Catalysed by 3-hydroxyacyl-CoA dehydrogenase / enoyl-CoA hydratase / 3-hydroxybutyryl-CoA epimerase: VZL07_11705.
  Crotonoyl-CoA => (S)-3-Hydroxybutanoyl-CoA. (S)-3-Hydroxybutanoyl-CoA <=> Crotonoyl-CoA + H2O (R03026, EC 4.2.1.17). Catalysed by 3-hydroxyacyl-CoA dehydrogenase / enoyl-CoA hydratase / 3-hydroxybutyryl-CoA epimerase: VZL07_11705.
